Organism: Ananas comosus
Source: MapMan bin assignment (PLAZA 5.0)

Genes assigned to this bin (1):
- Aco021602

MapMan bin: Protein homeostasis > ubiquitin-proteasome system > ubiquitin-fold protein conjugation > RUB/NEDD8 conjugation (neddylation) > RUB activating E1 heterodimer > large component ECR1
Identifier: 19.2.2.3.2.1
Parent bin: Protein homeostasis > ubiquitin-proteasome system > ubiquitin-fold protein conjugation > RUB/NEDD8 conjugation (neddylation) > RUB activating E1 heterodimer
